# Selenocompound metabolism - Martelella endophytica
KEGG pathway mey00450
Organism: Martelella endophytica (Prokaryotes > Bacteria > Alphaproteobacteria > Martelella)
Derived from the reference map by orthology, which does not show that the pathway is active here.
Class: Metabolism > Metabolism of other amino acids

[Reactions]
L-Selenocysteine => L-Alanine + Hydrogen selenide. L-Selenocysteine + Reduced acceptor <=> Hydrogen selenide + L-Alanine + Acceptor (R03599, EC 4.4.1.16). Catalysed by cysteine desulfurase / selenocysteine lyase: TM49_17790.
Selenate => Adenylyl selenate. ATP + Selenate <=> Diphosphate + Adenylyl selenate (R04929, EC 2.7.7.4). Catalysed by bifunctional enzyme CysN/CysC: TM49_16780; sulfate adenylyltransferase subunit 2: TM49_16785.
L-Selenocystathionine => Selenohomocysteine. L-Selenocystathionine + H2O <=> Selenohomocysteine + Ammonia + Pyruvate (R04941, EC 4.4.1.13). Catalysed by cysteine-S-conjugate beta-lyase: TM49_04345, TM49_13150.
Selenohomocysteine => L-Selenomethionine. Selenohomocysteine + 5-Methyltetrahydropteroyltri-L-glutamate <=> L-Selenomethionine + Tetrahydropteroyltri-L-glutamate (R09365, EC 2.1.1.13, 2.1.1.14). Catalysed by 5-methyltetrahydrofolate--homocysteine methyltransferase: TM49_14755; 5-methyltetrahydropteroyltriglutamate--homocysteine methyltransferase: TM49_06675.
L-Selenomethionine => Selenomethionyl-tRNA(Met). ATP + L-Selenomethionine + tRNA(Met) <=> AMP + Diphosphate + Selenomethionyl-tRNA(Met) (R04773, EC 6.1.1.10). Catalysed by methionyl-tRNA synthetase: TM49_15915.
Selenite => Hydrogen selenide. Hydrogen selenide + 3 NADP+ + 3 H2O <=> Selenite + 3 NADPH + 5 H+ (R03596, EC 1.8.1.9). Catalysed by thioredoxin reductase (NADPH): TM49_10565.
Methylselenic acid => Methaneselenol. 2 NADPH + 2 H+ + Methylselenic acid <=> 2 NADP+ + 2 H2O + Methaneselenol (R09372, EC 1.8.1.9). Catalysed by thioredoxin reductase (NADPH): TM49_10565.
